Organism: Davidia involucrata
Source: MapMan bin assignment (PLAZA 5.0)

CNX-CRT cycle (6):
Dinv05083 Dinv13698 Dinv21372 Dinv23242 Dinv30879 Dinv44158

UDP-glucose glycoprotein glucosyltransferase (2):
Dinv19381, Dinv24296

Alpha-1,2 mannosidase (2):
Dinv30740, Dinv32259

Alpha-1,2 exomannosidase (2):
Dinv20695, Dinv44615

MapMan bin: Protein homeostasis > protein quality control > ER Quality Control (ERQC) machinery > calnexin/calreticulin chaperone system
Identifier: 19.1.1.1
Parent bin: Protein homeostasis > protein quality control > ER Quality Control (ERQC) machinery
Child terms with annotated genes: Protein homeostasis > protein quality control > ER Quality Control (ERQC) machinery > calnexin/calreticulin chaperone system > CNX-CRT cycle (6); Protein homeostasis > protein quality control > ER Quality Control (ERQC) machinery > calnexin/calreticulin chaperone system > UDP-glucose glycoprotein glucosyltransferase (UGGT) (2); Protein homeostasis > protein quality control > ER Quality Control (ERQC) machinery > calnexin/calreticulin chaperone system > alpha-1,2 mannosidase (MNS) (2); Protein homeostasis > protein quality control > ER Quality Control (ERQC) machinery > calnexin/calreticulin chaperone system > alpha-1,2 exomannosidase (MNL) (2)
